A KEGG organism pathway
Organism: Fusobacterium necrophorum subsp. funduliforme (Prokaryotes > Bacteria > Fusobacteriota > Fusobacterium)
Projected from a reference pathway through KEGG orthologs, so not all of it need apply to this organism.

[Reactions]
L-Aspartate => 4-Phospho-L-aspartate. ATP + L-Aspartate <=> ADP + 4-Phospho-L-aspartate (R00480, EC 2.7.2.4). Catalysed by aspartate kinase: BSQ88_03295.
4-Phospho-L-aspartate => L-Aspartate 4-semialdehyde. L-Aspartate 4-semialdehyde + Orthophosphate + NADP+ <=> 4-Phospho-L-aspartate + NADPH + H+ (R02291, EC 1.2.1.11). Catalysed by aspartate-semialdehyde dehydrogenase: BSQ88_03290.
LL-2,6-Diaminoheptanedioate <=> meso-2,6-Diaminoheptanedioate (R02735, EC 5.1.1.7). Catalysed by diaminopimelate epimerase: BSQ88_07725.
N-Succinyl-LL-2,6-diaminoheptanedioate => LL-2,6-Diaminoheptanedioate. N-Succinyl-LL-2,6-diaminoheptanedioate + H2O <=> Succinate + LL-2,6-Diaminoheptanedioate (R02734, EC 3.5.1.18). Catalysed by succinyl-diaminopimelate desuccinylase: pepV (BSQ88_07510).
meso-2,6-Diaminoheptanedioate => UDP-N-acetylmuramoyl-L-alanyl-gamma-D-glutamyl-meso-2,6-diaminopimelate. ATP + UDP-N-acetylmuramoyl-L-alanyl-D-glutamate + meso-2,6-Diaminoheptanedioate <=> ADP + Orthophosphate + UDP-N-acetylmuramoyl-L-alanyl-gamma-D-glutamyl-meso-2,6-diaminopimelate (R02788, EC 6.3.2.13). Catalysed by UDP-N-acetylmuramoyl-L-alanyl-D-glutamate--2,6-diaminopimelate ligase: BSQ88_10105.
UDP-N-acetylmuramoyl-L-alanyl-gamma-D-glutamyl-meso-2,6-diaminopimelate => UDP-N-acetylmuramoyl-L-alanyl-D-glutamyl-6-carboxy-L-lysyl-D-alanyl-D-alanine. ATP + UDP-N-acetylmuramoyl-L-alanyl-gamma-D-glutamyl-meso-2,6-diaminopimelate + D-Alanyl-D-alanine <=> ADP + Orthophosphate + UDP-N-acetylmuramoyl-L-alanyl-D-glutamyl-6-carboxy-L-lysyl-D-alanyl-D-alanine (R04617, EC 6.3.2.10). Catalysed by UDP-N-acetylmuramoyl-tripeptide--D-alanyl-D-alanine ligase: murF (BSQ88_00350).
L-Homoserine <=> L-Aspartate 4-semialdehyde. L-Homoserine + NAD+ <=> L-Aspartate 4-semialdehyde + NADH + H+ (R01773, EC 1.1.1.3). Catalysed by homoserine dehydrogenase: BSQ88_03300.
L-Homoserine <=> L-Aspartate 4-semialdehyde. L-Homoserine + NADP+ <=> L-Aspartate 4-semialdehyde + NADPH + H+ (R01775, EC 1.1.1.3). Catalysed by homoserine dehydrogenase: BSQ88_03300.

The pathway described above: Lysine biosynthesis - Fusobacterium necrophorum subsp. funduliforme
KEGG pathway fnf00300
Class: Metabolism > Amino acid metabolism
